Medtr0020s0020 targets
Medicago truncatula, PlantRegMap

Method: promoter motif matches that lie in conserved elements or pass the FunTFBS conservation filter

Targets with a functional binding site (FunTFBS) (19):
Medtr4g086760, Medtr4g012050, Medtr5g091100, Medtr1g102780, Medtr5g041310, Medtr3g064490, Medtr2g450080, Medtr8g010470, Medtr3g075540, Medtr1g074230, Medtr6g086630, Medtr3g108860, Medtr1g097800, Medtr4g035200, Medtr8g059230, Medtr3g092460, Medtr7g055960, Medtr3g104550, Medtr2g065510

Targets with a motif in a conserved element (136):
Medtr3g074840, Medtr8g058553, Medtr4g005380, Medtr2g078090, Medtr2g063560, Medtr2g029010, Medtr2g091005, Medtr5g010860, Medtr3g069030, Medtr8g094590, Medtr2g019620, Medtr4g114785, Medtr8g007445, Medtr7g075120, Medtr2g036900, Medtr2g027860, Medtr4g122580, Medtr8g013680, Medtr0004s0510, Medtr3g055940, Medtr0136s0060, Medtr7g052380, Medtr3g463660, Medtr2g007990, Medtr4g102650,
Medtr7g024390, Medtr1g072060, Medtr2g013940, Medtr3g080840, Medtr1g016630, Medtr3g462330, Medtr3g077510, Medtr4g084250, Medtr1g016900, Medtr5g097320, Medtr1g111840, Medtr4g023480, Medtr3g089980, Medtr3g058540, Medtr6g071040, Medtr5g091880, Medtr3g089170, Medtr7g075000, Medtr4g061670, Medtr4g023490, Medtr1g067380, Medtr1g014300, Medtr3g118240, Medtr3g103500, Medtr4g078850,
Medtr7g113930, Medtr2g087660, Medtr6g037760, Medtr1g029480, Medtr5g011750, Medtr5g030600, Medtr2g436900, Medtr6g471220, Medtr5g013970, Medtr3g032217, Medtr3g110240, Medtr5g025410, Medtr4g129650, Medtr1g100200, Medtr3g088880, Medtr6g452990, Medtr2g010020, Medtr7g099480, Medtr6g017235, Medtr7g111280, Medtr3g078420, Medtr3g031130, Medtr5g043010, Medtr1g023230, Medtr4g060795,
Medtr1g095910, Medtr7g105220, Medtr1g087740, Medtr5g029710, Medtr1g100900, Medtr5g093050, Medtr5g078040, Medtr2g010460, Medtr2g090605, Medtr3g088870, Medtr1g050508, Medtr5g084380, Medtr3g005880, Medtr1g071360, Medtr5g013975, Medtr2g025250, Medtr7g102110, Medtr4g114580, Medtr1g022310, Medtr3g005900, Medtr3g086120, Medtr3g118200, Medtr4g064993, Medtr4g005430, Medtr6g011640,
Medtr2g008590, Medtr7g069990, Medtr4g089070, Medtr4g088685, Medtr8g465480, Medtr5g006970, Medtr7g095680, Medtr8g465590, Medtr1g076910, Medtr3g108470, Medtr1g069025, Medtr4g021810, Medtr1g048090, Medtr3g093800, Medtr1g083860, Medtr1g069405, Medtr5g017190, Medtr1g069410, Medtr0009s0390, Medtr6g090585, Medtr4g029010, Medtr7g105230, Medtr3g110030, Medtr4g036760, Medtr6g011700,
Medtr8g076160, Medtr3g448880, Medtr5g024250, Medtr8g104510, Medtr4g008260, Medtr5g096430, Medtr4g102610, Medtr0022s0200, Medtr3g108730, Medtr5g041980, Medtr7g099680
